UMP biosynthesis via de novo pathway in Segatella salivae DSM 15606

Class: Pyrimidine metabolism. Proteins placed by automatic annotation (unreviewed entries).

Sub-pathway: (S)-dihydroorotate from bicarbonate
Step 1 of 3: carbamoyl-phosphate synthase (glutamine-hydrolyzing) (EC 6.3.5.5); glutaminase (EC 3.5.1.2). Genes: carA (HMPREF9420_0638, E6MMC0)
  hydrogencarbonate + L-glutamine + 2 ATP + H2O = carbamoyl phosphate + L-glutamate + 2 ADP + phosphate + 2 H(+) [RHEA:18633]
  L-glutamine + H2O = L-glutamate + NH4(+) [RHEA:15889]
Step 2 of 3: aspartate carbamoyltransferase (EC 2.1.3.2). Genes: pyrB (HMPREF9420_0172, E6ML05)
  carbamoyl phosphate + L-aspartate = N-carbamoyl-L-aspartate + phosphate + H(+) [RHEA:20013]

Sub-pathway: UMP from orotate
Step 1 of 2: orotate phosphoribosyltransferase (EC 2.4.2.10). Genes: pyrE (HMPREF9420_1791, E6MQM3)
  orotidine 5'-phosphate + diphosphate = orotate + 5-phospho-alpha-D-ribose 1-diphosphate [RHEA:10380]
Step 2 of 2: orotidine-5'-phosphate decarboxylase (EC 4.1.1.23). Genes: pyrF (HMPREF9420_0258, E6ML91)
  orotidine 5'-phosphate + H(+) = UMP + CO2 [RHEA:11596]

Not placed at a step:
Member. Genes: pyrD (HMPREF9420_2610, E6MSZ2)
  (S)-dihydroorotate + A = orotate + AH2 [RHEA:18073]
